Pentose phosphate pathway in Cellulomonas gelida

Class: Carbohydrate degradation. Proteins placed by automatic annotation (unreviewed entries).

Sub-pathway: D-glyceraldehyde 3-phosphate and beta-D-fructose 6-phosphate from D-ribose 5-phosphate and D-xylulose 5-phosphate (non-oxidative stage)
Step 2 of 3: transaldolase (EC 2.2.1.2). Genes: talA (CGE01nite_00140, A0A4Y3KFV0)
  D-sedoheptulose 7-phosphate + D-glyceraldehyde 3-phosphate = D-erythrose 4-phosphate + beta-D-fructose 6-phosphate [RHEA:17053]

Sub-pathway: D-ribulose 5-phosphate from D-glucose 6-phosphate (oxidative stage)
Step 1 of 3: glucose-6-phosphate dehydrogenase (NADP(+)) (EC 1.1.1.49); glucose-6-phosphate dehydrogenase [NAD(P)(+)] (EC 1.1.1.363). Genes: zwf (CGE01nite_00130, A0A4Y3KFL3)
  D-glucose 6-phosphate + NADP(+) = 6-phospho-D-glucono-1,5-lactone + NADPH + H(+) [RHEA:15841]
Step 2 of 3: 6-phosphogluconolactonase (EC 3.1.1.31). Genes: pgl (CGE01nite_00110, A0A4Y3KIG9)
  6-phospho-D-glucono-1,5-lactone + H2O = 6-phospho-D-gluconate + H(+) [RHEA:12556]
